Ubiquinone biosynthesis in Sphingobium indicum BiD32

Class: Cofactor biosynthesis. Proteins placed by automatic annotation (unreviewed entries).

Member: 4-hydroxybenzoate polyprenyltransferase (EC 2.5.1.39). Genes: ubiA (EBBID32_20510, N1MQM9)
  all-trans-octaprenyl diphosphate + 4-hydroxybenzoate = 4-hydroxy-3-(all-trans-octaprenyl)benzoate + diphosphate [RHEA:27782]
Member: 2-methoxy-6-polyprenyl-1,4-benzoquinol methylase (EC 2.1.1.201); demethylmenaquinone methyltransferase (EC 2.1.1.163). Genes: ubiE (EBBID32_20820, N1MQQ0)
  a 2-methoxy-6-(all-trans-polyprenyl)benzene-1,4-diol + S-adenosyl-L-methionine = a 5-methoxy-2-methyl-3-(all-trans-polyprenyl)benzene-1,4-diol + S-adenosyl-L-homocysteine + H(+) [RHEA:28286]
  a 2-demethylmenaquinol + S-adenosyl-L-methionine = a menaquinol + S-adenosyl-L-homocysteine + H(+) [RHEA:42640]
Member: 3-demethylubiquinol 3-O-methyltransferase (EC 2.1.1.64); 2-polyprenyl-6-hydroxyphenol methylase (EC 2.1.1.222). Genes: ubiG (EBBID32_20120, N1MKC2)
  a 3-demethylubiquinol + S-adenosyl-L-methionine = a ubiquinol + S-adenosyl-L-homocysteine + H(+) [RHEA:44380]
  a 3-(all-trans-polyprenyl)benzene-1,2-diol + S-adenosyl-L-methionine = a 2-methoxy-6-(all-trans-polyprenyl)phenol + S-adenosyl-L-homocysteine + H(+) [RHEA:31411]
Member: 3-demethoxyubiquinol 3-hydroxylase (EC 1.14.99.60). Genes: coq7 (EBBID32_25740, N1MS52)
  a 5-methoxy-2-methyl-3-(all-trans-polyprenyl)benzene-1,4-diol + AH2 + O2 = a 3-demethylubiquinol + A + H2O [RHEA:50908]
Other members. Genes: EBBID32_20830 (N1MLZ5), EBBID32_11560 (N1MMW5)
